# Porphyrin metabolism - Triplophysa rosa
KEGG pathway tros00860
Organism: Triplophysa rosa (Eukaryotes > Animals > Fishes > Cypriniformes)
The steps and any description are KEGG's general ones. This genome's genes are matched to them by orthology.
Class: Metabolism > Metabolism of cofactors and vitamins

[Heme biosynthesis, plants and bacteria, glutamate => heme (module M00121, partly present)]
1) L-Glutamate => L-Glutamyl-tRNA(Glu). tRNA(Glu) + L-Glutamate + ATP <=> L-Glutamyl-tRNA(Glu) + Diphosphate + AMP (R05578, EC 6.1.1.17). Catalysed by glutamyl-tRNA synthetase: ears2 (130552472); bifunctional glutamyl/prolyl-tRNA synthetase: eprs1 (130551660).
2) L-Glutamyl-tRNA(Glu) => (S)-4-Amino-5-oxopentanoate. Reaction R04109. No gene is listed for this step.
3) (S)-4-Amino-5-oxopentanoate => 5-Aminolevulinate. Reaction R02272. No gene is listed for this step.
4) 5-Aminolevulinate => Porphobilinogen. 2 5-Aminolevulinate <=> Porphobilinogen + 2 H2O (R00036, EC 4.2.1.24). Catalysed by porphobilinogen synthase: alad (130550424).
5) Porphobilinogen => Hydroxymethylbilane. 4 Porphobilinogen + H2O <=> Hydroxymethylbilane + 4 Ammonia (R00084, EC 2.5.1.61). Catalysed by hydroxymethylbilane synthase: hmbsa (130547644), hmbsb (130564716).
6) Hydroxymethylbilane => Uroporphyrinogen III. Reaction R03165. No gene is listed for this step.
7) Uroporphyrinogen III => Coproporphyrinogen III. Uroporphyrinogen III <=> Coproporphyrinogen III + 4 CO2 (R03197, EC 4.1.1.37). Catalysed by uroporphyrinogen decarboxylase: urod (130554499).
8) Coproporphyrinogen III => Protoporphyrinogen IX. Coproporphyrinogen III + Oxygen <=> Protoporphyrinogen IX + 2 CO2 + 2 H2O (R03220, EC 1.3.3.3). Catalysed by coproporphyrinogen III oxidase: cpox (130567831).
9) Protoporphyrinogen IX => Protoporphyrin. Protoporphyrinogen IX + 3 Oxygen <=> Protoporphyrin + 3 Hydrogen peroxide (R03222, EC 1.3.3.4). Catalysed by protoporphyrinogen/coproporphyrinogen III oxidase: ppox (130558589).
10) Protoporphyrin => Heme. Protoporphyrin + Fe2+ <=> Heme + 2 H+ (R00310, EC 4.98.1.1). Catalysed by protoporphyrin/coproporphyrin ferrochelatase: fech (130570635).

[Heme biosynthesis, bacteria, glutamyl-tRNA => coproporphyrin III => heme (module M00926, partly present)]
1) L-Glutamyl-tRNA(Glu) => (S)-4-Amino-5-oxopentanoate. Reaction R04109. No gene is listed for this step.
2) (S)-4-Amino-5-oxopentanoate => 5-Aminolevulinate. Reaction R02272. No gene is listed for this step.
3) 5-Aminolevulinate => Porphobilinogen. Reaction R00036 (alad), as in step 4 of module M00121.
4) Porphobilinogen => Hydroxymethylbilane. Reaction R00084 (hmbsa, hmbsb), as in step 5 of module M00121.
5) Hydroxymethylbilane => Uroporphyrinogen III. Reaction R03165. No gene is listed for this step.
6) Uroporphyrinogen III => Coproporphyrinogen III. Reaction R03197 (urod), as in step 7 of module M00121.
7) Coproporphyrinogen III => Coproporphyrin III. Coproporphyrinogen III + 3 Oxygen <=> Coproporphyrin III + 3 Hydrogen peroxide (R04178, EC 1.3.3.15). Catalysed by protoporphyrinogen/coproporphyrinogen III oxidase: ppox.
8) Coproporphyrin III => Fe-coproporphyrin III. Fe-coproporphyrin III + 2 H+ <=> Coproporphyrin III + Fe2+ (R11329, EC 4.99.1.9). Catalysed by protoporphyrin/coproporphyrin ferrochelatase: fech.
9) Fe-coproporphyrin III => Heme. Reaction R11522. No gene is listed for this step.

[Further reactions]
- Cob(II)yrinate a,c diamide => Adenosyl cobyrinate a,c diamide. 2 ATP + 2 Cob(II)yrinate a,c diamide + [Reduced NADPH---hemoprotein reductase] <=> 2 Triphosphate + 2 Adenosyl cobyrinate a,c diamide + [Oxidized NADPH---hemoprotein reductase] (R12184, EC 2.5.1.17). Catalysed by cob(I)alamin adenosyltransferase: mmab (130550279).
- Glycine => 5-Aminolevulinate. Succinyl-CoA + Glycine <=> 5-Aminolevulinate + CoA + CO2 (R00830, EC 2.3.1.37). Catalysed by 5-aminolevulinate synthase: alas2 (130567609), alas1 (130571536).
- Cob(I)yrinate a,c diamide => Adenosyl cobyrinate a,c diamide. Cob(I)yrinate a,c diamide + ATP <=> Adenosyl cobyrinate a,c diamide + Triphosphate (R05220, EC 2.5.1.17). Catalysed by cob(I)alamin adenosyltransferase: mmab.
- Uroporphyrinogen I => Coproporphyrinogen I. Uroporphyrinogen I <=> Coproporphyrinogen I + 4 CO2 (R04972, EC 4.1.1.37). Catalysed by uroporphyrinogen decarboxylase: urod.
- Heme <=> Biliverdin + Fe2+. Heme + 3 [Reduced NADPH---hemoprotein reductase] + 3 Oxygen <=> Biliverdin + CO + Fe2+ + 3 [Oxidized NADPH---hemoprotein reductase] + 3 H2O (R00311, EC 1.14.14.18). Catalysed by heme oxygenase 1: 130557391, hmox1a (130562240); heme oxygenase 2: hmox2a (130549016), hmox2b (130560990).
- Fe2+ => Fe3+. Oxygen + 4 Fe2+ + 4 H+ <=> 4 Fe3+ + 2 H2O (R00078, EC 1.16.3.1). Catalysed by ferritin heavy chain: fth1b (130550103), fth1a (130558862), 130561400, 130561438, 130561687; ceruloplasmin: cp (130548274); hephaestin: hephl1a (130565051); frataxin: fxn (130568123).
- Biliverdin => Bilirubin. Bilirubin + NAD+ <=> Biliverdin + NADH + H+ (R02391, EC 1.3.1.24). Catalysed by biliverdin reductase: blvra (130554769); biliverdin reductase / flavin reductase: blvrb (130562861).
- Bilirubin => Bilirubin beta-diglucuronide. 2 UDP-glucuronate + Bilirubin <=> 2 UDP + Bilirubin beta-diglucuronide (R02389, EC 2.4.1.17). Catalysed by glucuronosyltransferase: ugt5d1 (130546362), 130546753, 130548648, 130551568, 130551569, ugt5a1 (130551709), 130551710, 130552493, 130552494, 130552495, 130552533, 130555252, 130555585, 130555586, 130555587, 130555588, 130560119, ugt5f1 (130562976), 130565042, 130566538, ugt5e1 (130568300), ugt1b1 (130571112), 130571114, 130571653.
- Bilirubin beta-diglucuronide => D-Urobilinogen. Bilirubin beta-diglucuronide + 2 H2O + 3 Reduced acceptor <=> D-Urobilinogen + 2 D-Glucuronate + 3 Acceptor (R04979, EC 3.2.1.31). Catalysed by beta-glucuronidase: gusb (130549605).
- Biliverdin => Bilirubin. Bilirubin + NADP+ <=> Biliverdin + NADPH + H+ (R02393, EC 1.3.1.24). Catalysed by biliverdin reductase: blvra; biliverdin reductase / flavin reductase: blvrb.
- Heme => Heme O. Heme + H2O + trans,trans-Farnesyl diphosphate <=> Heme O + Diphosphate (R07411, EC 2.5.1.141). Catalysed by heme o synthase: cox10 (130568869).
- Heme O => Heme A. Heme O + H2O + 2 Acceptor <=> Heme A + 2 Reduced acceptor (R07412, EC 1.17.99.9). Catalysed by heme a synthase: 130559576, cox15 (130559579).
- Cob(I)alamin => Cobamide coenzyme. ATP + Cob(I)alamin <=> Triphosphate + Cobamide coenzyme (R01492, EC 2.5.1.17). Catalysed by cob(I)alamin adenosyltransferase: mmab.
- Cobinamide => Adenosyl cobinamide. ATP + Cobinamide <=> Triphosphate + Adenosyl cobinamide (R07268, EC 2.5.1.17). Catalysed by cob(I)alamin adenosyltransferase: mmab.
